3-deoxy-D-manno-octulosonate biosynthesis in Leptotrichia trevisanii

Class: Carbohydrate biosynthesis. Proteins placed by automatic annotation (unreviewed entries).

Sub-pathway: 3-deoxy-D-manno-octulosonate from D-ribulose 5-phosphate
Step 2 of 3: 3-deoxy-8-phosphooctulonate synthase (EC 2.5.1.55). Genes: kdsA (JMUB3870_0725, A0A510K022)
  D-arabinose 5-phosphate + phosphoenolpyruvate + H2O = 3-deoxy-alpha-D-manno-2-octulosonate-8-phosphate + phosphate [RHEA:14053]
